Multi-process regulation > Programmed Cell Death (PCD) system > PCD suppressor protein kinase (ADI3)
Brachypodium distachyon, MapMan bin assignment (PLAZA 5.0)

Identifier: 27.2.7
Parent bin: Multi-process regulation > Programmed Cell Death (PCD) system

Genes assigned to this bin (2):
- LOC100831802 (serine/threonine-protein kinase D6PKL1)
- LOC100843466 (serine/threonine-protein kinase D6PKL1)
